Pathway: Sulfur metabolism - Eucyclogobius newberryi (tidewater goby)
KEGG pathway eny00920
Organism: Eucyclogobius newberryi (tidewater goby) (Eukaryotes > Animals > Fishes > other Teleostei)
Genes are placed on KEGG's reference pathway by orthology. The organism may not use every step.
Class: Metabolism > Energy metabolism

Sulfur is an essential element for life and the metabolism of organic sulfur compounds plays an important role in the global sulfur cycle. Sulfur occurs in various oxidation states ranging from +6 in sulfate to -2 in sulfide (H2S). Sulfate reduction can occur in both an energy consuming assimilatory pathway and an energy producing dissimilatory pathway. The assimilatory pathway, which is found in a wide range of organisms, produces reduced sulfur compounds for the biosynthesis of S-containing amino acids and does not lead to direct excretion of sulfide. In the dissimilatory pathway, which is restricted to obligatory anaerobic bacterial and archaeal lineages, sulfate (or sulfur) is the terminal electron acceptor of the respiratory chain producing large quantities of inorganic sulfide. Both pathways start from the activation of sulfate by reaction with ATP to form adenylyl sulfate (APS). In the assimilatory pathway APS is converted to 3'-phosphoadenylyl sulfate (PAPS) and then reduced to sulfite, and sulfite is further reduced to sulfide by the assimilatory sulfite reductase. In the dissimilatory pathway APS is directly reduced to sulfite, and sulfite is further reduced to sulfide by the dissimilatory sulfite reductase. The capacity for oxidation of sulfur is quite widespread among bacteria and archaea, comprising phototrophs and chemolithoautotrophs. The SOX (sulfur-oxidation) system is a well-known sulfur oxidation pathway and is found in both photosynthetic and non-photosynthetic sulfur-oxidizing bacteria. Green sulfur bacteria and purple sulfur bacteria carry out anoxygenic photosynthesis with reduced sulfur compounds such as sulfide and elemental sulfur, as well as thiosulfate (in some species with the SOX system), as the electron donor for photoautotrophic growth. In some chemolithoautotrophic sulfur oxidizers (such as Thiobacillus denitrificans), it has been suggested that dissimilatory sulfur reduction enzymes operate in the reverse direction, forming a sulfur oxidation pathway from sulfite to APS and then to sulfate.

## Reactions
Sulfate <=> Adenylyl sulfate. ATP + Sulfate <=> Diphosphate + Adenylyl sulfate (R00529, EC 2.7.7.4). Catalysed by 3'-phosphoadenosine 5'-phosphosulfate synthase: 140351089, papss1 (140377483).
Adenylyl sulfate => 3'-Phosphoadenylyl sulfate. ATP + Adenylyl sulfate <=> ADP + 3'-Phosphoadenylyl sulfate (R00509, EC 2.7.1.25). Catalysed by 3'-phosphoadenosine 5'-phosphosulfate synthase: 140351089, papss1.
3'-Phosphoadenylyl sulfate => Adenylyl sulfate. 3'-Phosphoadenylyl sulfate + H2O <=> Adenylyl sulfate + Orthophosphate (R00508, EC 3.1.3.7). Catalysed by 3'(2'), 5'-bisphosphate nucleotidase: bpnt1 (140360268); Golgi-resident PAP phosphatase: 140356150.
Sulfite => Sulfate. Sulfite + Oxygen + H2O <=> Sulfate + Hydrogen peroxide (R00533, EC 1.8.3.1). Catalysed by sulfite oxidase: suox (140365264).
Hydrogen sulfide => S-Sulfanylglutathione. Hydrogen sulfide + Glutathione + Quinone <=> S-Sulfanylglutathione + Hydroquinone (R11929, EC 1.8.5.8). Catalysed by eukaryotic sulfide quinone oxidoreductase: sqor (140348985).
S-Sulfanylglutathione => Sulfite. S-Sulfanylglutathione + Oxygen + H2O <=> Glutathione + Sulfite (R08678, EC 1.13.11.18). Catalysed by sulfur dioxygenase: ethe1 (140374303).
Methanethiol => Hydrogen sulfide. Methanethiol + Oxygen + H2O <=> Hydrogen sulfide + Formaldehyde + Hydrogen peroxide (R01851, EC 1.8.3.4). Catalysed by methanethiol oxidase: selenbp1 (140373889).
